Regulon: Lus10019482.g targets (part 2 of 2)
Species: Linum usitatissimum
Database: PlantRegMap
Method: promoter scan with the factor's binding motif, no further support

Genes with the motif in their promoter, continued:
Lus10022144.g, Lus10022149.g, Lus10022152.g, Lus10022192.g, Lus10022205.g, Lus10022212.g, Lus10022224.g, Lus10022242.g, Lus10022255.g, Lus10022256.g, Lus10022268.g, Lus10022281.g, Lus10022286.g, Lus10022307.g, Lus10022360.g, Lus10022375.g, Lus10022394.g, Lus10022396.g, Lus10022399.g, Lus10022400.g, Lus10022443.g, Lus10022461.g, Lus10022486.g, Lus10022499.g, Lus10022502.g,
Lus10022504.g, Lus10022524.g, Lus10022548.g, Lus10022563.g, Lus10022565.g, Lus10022594.g, Lus10022644.g, Lus10022660.g, Lus10022666.g, Lus10022673.g, Lus10022684.g, Lus10022720.g, Lus10022725.g, Lus10022728.g, Lus10022734.g, Lus10022738.g, Lus10022743.g, Lus10022769.g, Lus10022780.g, Lus10022786.g, Lus10022790.g, Lus10022796.g, Lus10022799.g, Lus10022816.g, Lus10022817.g,
Lus10022854.g, Lus10022858.g, Lus10022873.g, Lus10022896.g, Lus10022903.g, Lus10022905.g, Lus10022907.g, Lus10022912.g, Lus10022917.g, Lus10022936.g, Lus10022986.g, Lus10023031.g, Lus10023042.g, Lus10023082.g, Lus10023083.g, Lus10023105.g, Lus10023139.g, Lus10023157.g, Lus10023158.g, Lus10023177.g, Lus10023207.g, Lus10023210.g, Lus10023220.g, Lus10023225.g, Lus10023259.g,
Lus10023268.g, Lus10023271.g, Lus10023275.g, Lus10023300.g, Lus10023311.g, Lus10023326.g, Lus10023347.g, Lus10023357.g, Lus10023361.g, Lus10023362.g, Lus10023391.g, Lus10023404.g, Lus10023407.g, Lus10023409.g, Lus10023434.g, Lus10023463.g, Lus10023474.g, Lus10023506.g, Lus10023509.g, Lus10023512.g, Lus10023519.g, Lus10023520.g, Lus10023522.g, Lus10023529.g, Lus10023542.g,
Lus10023549.g, Lus10023574.g, Lus10023603.g, Lus10023606.g, Lus10023614.g, Lus10023625.g, Lus10023639.g, Lus10023644.g, Lus10023695.g, Lus10023708.g, Lus10023738.g, Lus10023741.g, Lus10023742.g, Lus10023753.g, Lus10023770.g, Lus10023779.g, Lus10023788.g, Lus10023794.g, Lus10023804.g, Lus10023817.g, Lus10023824.g, Lus10023838.g, Lus10023845.g, Lus10023855.g, Lus10023856.g,
Lus10023869.g, Lus10023874.g, Lus10023879.g, Lus10023905.g, Lus10023912.g, Lus10023921.g, Lus10023922.g, Lus10023927.g, Lus10023929.g, Lus10023930.g, Lus10023932.g, Lus10023955.g, Lus10023956.g, Lus10023977.g, Lus10023981.g, Lus10024006.g, Lus10024021.g, Lus10024036.g, Lus10024040.g, Lus10024054.g, Lus10024118.g, Lus10024148.g, Lus10024160.g, Lus10024164.g, Lus10024167.g,
Lus10024176.g, Lus10024189.g, Lus10024212.g, Lus10024219.g, Lus10024238.g, Lus10024272.g, Lus10024273.g, Lus10024279.g, Lus10024320.g, Lus10024328.g, Lus10024342.g, Lus10024357.g, Lus10024359.g, Lus10024361.g, Lus10024365.g, Lus10024375.g, Lus10024384.g, Lus10024397.g, Lus10024425.g, Lus10024428.g, Lus10024435.g, Lus10024440.g, Lus10024457.g, Lus10024467.g, Lus10024471.g,
Lus10024494.g, Lus10024514.g, Lus10024517.g, Lus10024531.g, Lus10024595.g, Lus10024599.g, Lus10024600.g, Lus10024605.g, Lus10024607.g, Lus10024628.g, Lus10024648.g, Lus10024649.g, Lus10024658.g, Lus10024663.g, Lus10024673.g, Lus10024700.g, Lus10024701.g, Lus10024731.g, Lus10024775.g, Lus10024793.g, Lus10024795.g, Lus10024798.g, Lus10024805.g, Lus10024812.g, Lus10024820.g,
Lus10024821.g, Lus10024829.g, Lus10024833.g, Lus10024859.g, Lus10024871.g, Lus10024876.g, Lus10024883.g, Lus10024922.g, Lus10024960.g, Lus10024965.g, Lus10024968.g, Lus10024982.g, Lus10024988.g, Lus10025016.g, Lus10025031.g, Lus10025045.g, Lus10025053.g, Lus10025054.g, Lus10025055.g, Lus10025057.g, Lus10025088.g, Lus10025103.g, Lus10025107.g, Lus10025128.g, Lus10025145.g,
Lus10025148.g, Lus10025155.g, Lus10025166.g, Lus10025181.g, Lus10025191.g, Lus10025198.g, Lus10025201.g, Lus10025228.g, Lus10025237.g, Lus10025251.g, Lus10025259.g, Lus10025265.g, Lus10025286.g, Lus10025294.g, Lus10025298.g, Lus10025316.g, Lus10025331.g, Lus10025333.g, Lus10025357.g, Lus10025374.g, Lus10025388.g, Lus10025394.g, Lus10025420.g, Lus10025421.g, Lus10025433.g,
Lus10025440.g, Lus10025453.g, Lus10025465.g, Lus10025467.g, Lus10025468.g, Lus10025490.g, Lus10025524.g, Lus10025558.g, Lus10025560.g, Lus10025608.g, Lus10025617.g, Lus10025632.g, Lus10025658.g, Lus10025676.g, Lus10025695.g, Lus10025699.g, Lus10025728.g, Lus10025734.g, Lus10025737.g, Lus10025744.g, Lus10025770.g, Lus10025783.g, Lus10025790.g, Lus10025793.g, Lus10025802.g,
Lus10025824.g, Lus10025833.g, Lus10025844.g, Lus10025865.g, Lus10025877.g, Lus10025878.g, Lus10025905.g, Lus10025926.g, Lus10025930.g, Lus10025968.g, Lus10025976.g, Lus10025979.g, Lus10025986.g, Lus10025989.g, Lus10026007.g, Lus10026022.g, Lus10026030.g, Lus10026038.g, Lus10026064.g, Lus10026066.g, Lus10026069.g, Lus10026076.g, Lus10026077.g, Lus10026078.g, Lus10026086.g,
Lus10026090.g, Lus10026101.g, Lus10026122.g, Lus10026129.g, Lus10026132.g, Lus10026135.g, Lus10026166.g, Lus10026171.g, Lus10026213.g, Lus10026264.g, Lus10026270.g, Lus10026290.g, Lus10026291.g, Lus10026293.g, Lus10026323.g, Lus10026327.g, Lus10026329.g, Lus10026351.g, Lus10026358.g, Lus10026365.g, Lus10026366.g, Lus10026459.g, Lus10026469.g, Lus10026496.g, Lus10026510.g,
Lus10026512.g, Lus10026515.g, Lus10026519.g, Lus10026522.g, Lus10026529.g, Lus10026533.g, Lus10026534.g, Lus10026535.g, Lus10026549.g, Lus10026562.g, Lus10026595.g, Lus10026614.g, Lus10026634.g, Lus10026654.g, Lus10026659.g, Lus10026660.g, Lus10026664.g, Lus10026666.g, Lus10026667.g, Lus10026692.g, Lus10026695.g, Lus10026708.g, Lus10026730.g, Lus10026738.g, Lus10026851.g,
Lus10026863.g, Lus10026885.g, Lus10026887.g, Lus10026894.g, Lus10026896.g, Lus10026916.g, Lus10026966.g, Lus10026982.g, Lus10026989.g, Lus10027000.g, Lus10027019.g, Lus10027023.g, Lus10027072.g, Lus10027073.g, Lus10027093.g, Lus10027111.g, Lus10027114.g, Lus10027121.g, Lus10027179.g, Lus10027183.g, Lus10027185.g, Lus10027232.g, Lus10027239.g, Lus10027241.g, Lus10027272.g,
Lus10027284.g, Lus10027305.g, Lus10027315.g, Lus10027317.g, Lus10027334.g, Lus10027339.g, Lus10027341.g, Lus10027344.g, Lus10027348.g, Lus10027349.g, Lus10027373.g, Lus10027378.g, Lus10027403.g, Lus10027410.g, Lus10027417.g, Lus10027420.g, Lus10027426.g, Lus10027435.g, Lus10027436.g, Lus10027440.g, Lus10027441.g, Lus10027447.g, Lus10027452.g, Lus10027468.g, Lus10027470.g,
Lus10027473.g, Lus10027505.g, Lus10027567.g, Lus10027573.g, Lus10027580.g, Lus10027592.g, Lus10027603.g, Lus10027642.g, Lus10027656.g, Lus10027658.g, Lus10027714.g, Lus10027734.g, Lus10027744.g, Lus10027754.g, Lus10027763.g, Lus10027770.g, Lus10027773.g, Lus10027778.g, Lus10027781.g, Lus10027785.g, Lus10027790.g, Lus10027799.g, Lus10027821.g, Lus10027875.g, Lus10027877.g,
Lus10027901.g, Lus10027910.g, Lus10027930.g, Lus10027931.g, Lus10027932.g, Lus10027943.g, Lus10027945.g, Lus10027964.g, Lus10027967.g, Lus10027969.g, Lus10027975.g, Lus10027978.g, Lus10027979.g, Lus10027986.g, Lus10027990.g, Lus10027992.g, Lus10027993.g, Lus10027997.g, Lus10028005.g, Lus10028006.g, Lus10028015.g, Lus10028035.g, Lus10028045.g, Lus10028050.g, Lus10028067.g,
Lus10028083.g, Lus10028101.g, Lus10028107.g, Lus10028110.g, Lus10028146.g, Lus10028206.g, Lus10028207.g, Lus10028217.g, Lus10028241.g, Lus10028243.g, Lus10028247.g, Lus10028261.g, Lus10028263.g, Lus10028275.g, Lus10028278.g, Lus10028288.g, Lus10028292.g, Lus10028302.g, Lus10028306.g, Lus10028314.g, Lus10028315.g, Lus10028341.g, Lus10028344.g, Lus10028345.g, Lus10028355.g,
Lus10028364.g, Lus10028394.g, Lus10028397.g, Lus10028431.g, Lus10028435.g, Lus10028458.g, Lus10028461.g, Lus10028471.g, Lus10028478.g, Lus10028482.g, Lus10028501.g, Lus10028508.g, Lus10028509.g, Lus10028510.g, Lus10028511.g, Lus10028516.g, Lus10028543.g, Lus10028545.g, Lus10028546.g, Lus10028558.g, Lus10028561.g, Lus10028583.g, Lus10028600.g, Lus10028609.g, Lus10028610.g,
Lus10028612.g, Lus10028631.g, Lus10028634.g, Lus10028646.g, Lus10028679.g, Lus10028722.g, Lus10028742.g, Lus10028752.g, Lus10028754.g, Lus10028760.g, Lus10028781.g, Lus10028801.g, Lus10028824.g, Lus10028845.g, Lus10028846.g, Lus10028864.g, Lus10028875.g, Lus10028884.g, Lus10028899.g, Lus10028910.g, Lus10028920.g, Lus10028928.g, Lus10028929.g, Lus10028937.g, Lus10028952.g,
Lus10028961.g, Lus10028974.g, Lus10028980.g, Lus10029000.g, Lus10029008.g, Lus10029013.g, Lus10029017.g, Lus10029018.g, Lus10029021.g, Lus10029035.g, Lus10029038.g, Lus10029047.g, Lus10029048.g, Lus10029075.g, Lus10029076.g, Lus10029114.g, Lus10029123.g, Lus10029126.g, Lus10029140.g, Lus10029150.g, Lus10029179.g, Lus10029212.g, Lus10029235.g, Lus10029247.g, Lus10029248.g,
Lus10029249.g, Lus10029256.g, Lus10029259.g, Lus10029266.g, Lus10029284.g, Lus10029293.g, Lus10029349.g, Lus10029351.g, Lus10029357.g, Lus10029364.g, Lus10029366.g, Lus10029392.g, Lus10029395.g, Lus10029408.g, Lus10029419.g, Lus10029422.g, Lus10029423.g, Lus10029431.g, Lus10029440.g, Lus10029443.g, Lus10029455.g, Lus10029484.g, Lus10029501.g, Lus10029522.g, Lus10029538.g,
Lus10029540.g, Lus10029572.g, Lus10029573.g, Lus10029586.g, Lus10029604.g, Lus10029607.g, Lus10029610.g, Lus10029630.g, Lus10029639.g, Lus10029648.g, Lus10029676.g, Lus10029700.g, Lus10029703.g, Lus10029707.g, Lus10029731.g, Lus10029739.g, Lus10029744.g, Lus10029785.g, Lus10029826.g, Lus10029830.g, Lus10029833.g, Lus10029852.g, Lus10029855.g, Lus10029861.g, Lus10029863.g,
Lus10029865.g, Lus10029868.g, Lus10029872.g, Lus10029885.g, Lus10029887.g, Lus10029905.g, Lus10029936.g, Lus10029938.g, Lus10029948.g, Lus10029958.g, Lus10029973.g, Lus10029983.g, Lus10029984.g, Lus10029988.g, Lus10030002.g, Lus10030007.g, Lus10030013.g, Lus10030014.g, Lus10030024.g, Lus10030029.g, Lus10030042.g, Lus10030071.g, Lus10030087.g, Lus10030088.g, Lus10030143.g,
Lus10030144.g, Lus10030184.g, Lus10030217.g, Lus10030219.g, Lus10030220.g, Lus10030237.g, Lus10030259.g, Lus10030277.g, Lus10030283.g, Lus10030287.g, Lus10030300.g, Lus10030311.g, Lus10030351.g, Lus10030378.g, Lus10030381.g, Lus10030396.g, Lus10030449.g, Lus10030462.g, Lus10030472.g, Lus10030489.g, Lus10030508.g, Lus10030517.g, Lus10030526.g, Lus10030530.g, Lus10030541.g,
Lus10030546.g, Lus10030554.g, Lus10030565.g, Lus10030566.g, Lus10030585.g, Lus10030586.g, Lus10030589.g, Lus10030603.g, Lus10030619.g, Lus10030632.g, Lus10030673.g, Lus10030686.g, Lus10030698.g, Lus10030728.g, Lus10030739.g, Lus10030759.g, Lus10030760.g, Lus10030775.g, Lus10030779.g, Lus10030799.g, Lus10030804.g, Lus10030805.g, Lus10030813.g, Lus10030874.g, Lus10030886.g,
Lus10030901.g, Lus10030902.g, Lus10030904.g, Lus10030905.g, Lus10030923.g, Lus10030941.g, Lus10030950.g, Lus10030951.g, Lus10030978.g, Lus10030979.g, Lus10030992.g, Lus10030995.g, Lus10031088.g, Lus10031096.g, Lus10031098.g, Lus10031100.g, Lus10031108.g, Lus10031109.g, Lus10031117.g, Lus10031118.g, Lus10031123.g, Lus10031143.g, Lus10031153.g, Lus10031157.g, Lus10031181.g,
Lus10031184.g, Lus10031199.g, Lus10031223.g, Lus10031230.g, Lus10031268.g, Lus10031283.g, Lus10031303.g, Lus10031305.g, Lus10031308.g, Lus10031309.g, Lus10031336.g, Lus10031339.g, Lus10031358.g, Lus10031375.g, Lus10031418.g, Lus10031445.g, Lus10031456.g, Lus10031464.g, Lus10031472.g, Lus10031473.g, Lus10031475.g, Lus10031476.g, Lus10031484.g, Lus10031495.g, Lus10031514.g,
Lus10031530.g, Lus10031542.g, Lus10031567.g, Lus10031572.g, Lus10031599.g, Lus10031601.g, Lus10031632.g, Lus10031635.g, Lus10031637.g, Lus10031638.g, Lus10031659.g, Lus10031689.g, Lus10031690.g, Lus10031695.g, Lus10031696.g, Lus10031703.g, Lus10031722.g, Lus10031734.g, Lus10031735.g, Lus10031757.g, Lus10031758.g, Lus10031762.g, Lus10031775.g, Lus10031777.g, Lus10031809.g,
Lus10031820.g, Lus10031826.g, Lus10031836.g, Lus10031862.g, Lus10031873.g, Lus10031876.g, Lus10031877.g, Lus10031903.g, Lus10031932.g, Lus10031939.g, Lus10031955.g, Lus10031968.g, Lus10031971.g, Lus10031986.g, Lus10032003.g, Lus10032004.g, Lus10032009.g, Lus10032011.g, Lus10032021.g, Lus10032053.g, Lus10032054.g, Lus10032083.g, Lus10032086.g, Lus10032089.g, Lus10032090.g,
Lus10032095.g, Lus10032098.g, Lus10032127.g, Lus10032159.g, Lus10032160.g, Lus10032232.g, Lus10032236.g, Lus10032237.g, Lus10032239.g, Lus10032241.g, Lus10032242.g, Lus10032244.g, Lus10032250.g, Lus10032264.g, Lus10032272.g, Lus10032290.g, Lus10032292.g, Lus10032313.g, Lus10032332.g, Lus10032353.g, Lus10032356.g, Lus10032362.g, Lus10032377.g, Lus10032378.g, Lus10032401.g,
Lus10032416.g, Lus10032426.g, Lus10032437.g, Lus10032439.g, Lus10032452.g, Lus10032467.g, Lus10032472.g, Lus10032487.g, Lus10032503.g, Lus10032504.g, Lus10032505.g, Lus10032518.g, Lus10032528.g, Lus10032530.g, Lus10032553.g, Lus10032554.g, Lus10032562.g, Lus10032565.g, Lus10032591.g, Lus10032601.g, Lus10032659.g, Lus10032660.g, Lus10032664.g, Lus10032665.g, Lus10032670.g,
Lus10032671.g, Lus10032690.g, Lus10032692.g, Lus10032696.g, Lus10032703.g, Lus10032719.g, Lus10032725.g, Lus10032737.g, Lus10032758.g, Lus10032768.g, Lus10032776.g, Lus10032778.g, Lus10032822.g, Lus10032876.g, Lus10032889.g, Lus10032897.g, Lus10032898.g, Lus10032900.g, Lus10032901.g, Lus10032908.g, Lus10032977.g, Lus10032981.g, Lus10032985.g, Lus10033028.g, Lus10033043.g,
Lus10033044.g, Lus10033072.g, Lus10033080.g, Lus10033099.g, Lus10033102.g, Lus10033142.g, Lus10033145.g, Lus10033160.g, Lus10033192.g, Lus10033222.g, Lus10033228.g, Lus10033234.g, Lus10033268.g, Lus10033282.g, Lus10033345.g, Lus10033354.g, Lus10033383.g, Lus10033406.g, Lus10033410.g, Lus10033426.g, Lus10033435.g, Lus10033448.g, Lus10033454.g, Lus10033468.g, Lus10033481.g,
Lus10033517.g, Lus10033523.g, Lus10033525.g, Lus10033541.g, Lus10033559.g, Lus10033565.g, Lus10033567.g, Lus10033569.g, Lus10033573.g, Lus10033593.g, Lus10033602.g, Lus10033608.g, Lus10033610.g, Lus10033654.g, Lus10033661.g, Lus10033668.g, Lus10033676.g, Lus10033680.g, Lus10033683.g, Lus10033697.g, Lus10033702.g, Lus10033705.g, Lus10033722.g, Lus10033744.g, Lus10033754.g,
Lus10033772.g, Lus10033773.g, Lus10033786.g, Lus10033799.g, Lus10033808.g, Lus10033831.g, Lus10033836.g, Lus10033840.g, Lus10033843.g, Lus10033867.g, Lus10033895.g, Lus10033897.g, Lus10033911.g, Lus10033938.g, Lus10033941.g, Lus10033957.g, Lus10033958.g, Lus10033969.g, Lus10033988.g, Lus10034005.g, Lus10034009.g, Lus10034010.g, Lus10034018.g, Lus10034020.g, Lus10034049.g,
Lus10034062.g, Lus10034071.g, Lus10034156.g, Lus10034188.g, Lus10034194.g, Lus10034216.g, Lus10034217.g, Lus10034227.g, Lus10034228.g, Lus10034230.g, Lus10034242.g, Lus10034244.g, Lus10034247.g, Lus10034250.g, Lus10034276.g, Lus10034277.g, Lus10034283.g, Lus10034285.g, Lus10034288.g, Lus10034301.g, Lus10034317.g, Lus10034322.g, Lus10034341.g, Lus10034351.g, Lus10034365.g,
Lus10034377.g, Lus10034385.g, Lus10034388.g, Lus10034411.g, Lus10034420.g, Lus10034431.g, Lus10034432.g, Lus10034454.g, Lus10034458.g, Lus10034460.g, Lus10034465.g, Lus10034470.g, Lus10034486.g, Lus10034488.g, Lus10034490.g, Lus10034491.g, Lus10034524.g, Lus10034531.g, Lus10034541.g, Lus10034542.g, Lus10034587.g, Lus10034609.g, Lus10034624.g, Lus10034626.g, Lus10034637.g,
Lus10034646.g, Lus10034649.g, Lus10034656.g, Lus10034661.g, Lus10034711.g, Lus10034722.g, Lus10034726.g, Lus10034772.g, Lus10034776.g, Lus10034809.g, Lus10034821.g, Lus10034832.g, Lus10034837.g, Lus10034872.g, Lus10034881.g, Lus10034910.g, Lus10034949.g, Lus10035014.g, Lus10035016.g, Lus10035019.g, Lus10035020.g, Lus10035040.g, Lus10035046.g, Lus10035102.g, Lus10035126.g,
Lus10035135.g, Lus10035152.g, Lus10035154.g, Lus10035174.g, Lus10035180.g, Lus10035191.g, Lus10035208.g, Lus10035210.g, Lus10035222.g, Lus10035233.g, Lus10035236.g, Lus10035241.g, Lus10035244.g, Lus10035256.g, Lus10035258.g, Lus10035260.g, Lus10035262.g, Lus10035273.g, Lus10035284.g, Lus10035292.g, Lus10035300.g, Lus10035311.g, Lus10035312.g, Lus10035319.g, Lus10035321.g,
Lus10035334.g, Lus10035349.g, Lus10035373.g, Lus10035391.g, Lus10035398.g, Lus10035450.g, Lus10035458.g, Lus10035466.g, Lus10035473.g, Lus10035474.g, Lus10035475.g, Lus10035479.g, Lus10035480.g, Lus10035484.g, Lus10035490.g, Lus10035501.g, Lus10035518.g, Lus10035519.g, Lus10035525.g, Lus10035526.g, Lus10035549.g, Lus10035555.g, Lus10035580.g, Lus10035591.g, Lus10035592.g,
Lus10035593.g, Lus10035599.g, Lus10035602.g, Lus10035619.g, Lus10035639.g, Lus10035673.g, Lus10035682.g, Lus10035689.g, Lus10035709.g, Lus10035714.g, Lus10035758.g, Lus10035766.g, Lus10035788.g, Lus10035795.g, Lus10035821.g, Lus10035822.g, Lus10035880.g, Lus10035895.g, Lus10035918.g, Lus10035922.g, Lus10035925.g, Lus10035932.g, Lus10035933.g, Lus10035949.g, Lus10035959.g,
Lus10035964.g, Lus10035980.g, Lus10035987.g, Lus10035994.g, Lus10036036.g, Lus10036061.g, Lus10036079.g, Lus10036096.g, Lus10036123.g, Lus10036124.g, Lus10036147.g, Lus10036179.g, Lus10036190.g, Lus10036200.g, Lus10036201.g, Lus10036205.g, Lus10036212.g, Lus10036220.g, Lus10036229.g, Lus10036230.g, Lus10036231.g, Lus10036240.g, Lus10036251.g, Lus10036259.g, Lus10036261.g,
Lus10036274.g, Lus10036301.g, Lus10036306.g, Lus10036310.g, Lus10036347.g, Lus10036374.g, Lus10036390.g, Lus10036395.g, Lus10036399.g, Lus10036404.g, Lus10036435.g, Lus10036444.g, Lus10036448.g, Lus10036521.g, Lus10036550.g, Lus10036556.g, Lus10036558.g, Lus10036562.g, Lus10036575.g, Lus10036578.g, Lus10036603.g, Lus10036626.g, Lus10036639.g, Lus10036649.g, Lus10036671.g,
Lus10036673.g, Lus10036689.g, Lus10036690.g, Lus10036694.g, Lus10036703.g, Lus10036709.g, Lus10036730.g, Lus10036736.g, Lus10036759.g, Lus10036760.g, Lus10036763.g, Lus10036773.g, Lus10036787.g, Lus10036794.g, Lus10036800.g, Lus10036808.g, Lus10036817.g, Lus10036818.g, Lus10036820.g, Lus10036826.g, Lus10036844.g, Lus10036861.g, Lus10036865.g, Lus10036866.g, Lus10036870.g,
Lus10036879.g, Lus10036898.g, Lus10036899.g, Lus10036902.g, Lus10036905.g, Lus10036926.g, Lus10036927.g, Lus10036945.g, Lus10036947.g, Lus10036948.g, Lus10036953.g, Lus10036956.g, Lus10036966.g, Lus10036970.g, Lus10036971.g, Lus10036974.g, Lus10036989.g, Lus10037000.g, Lus10037017.g, Lus10037056.g, Lus10037057.g, Lus10037083.g, Lus10037084.g, Lus10037091.g, Lus10037136.g,
Lus10037142.g, Lus10037156.g, Lus10037162.g, Lus10037164.g, Lus10037168.g, Lus10037196.g, Lus10037200.g, Lus10037230.g, Lus10037232.g, Lus10037240.g, Lus10037257.g, Lus10037272.g, Lus10037281.g, Lus10037308.g, Lus10037309.g, Lus10037354.g, Lus10037376.g, Lus10037381.g, Lus10037385.g, Lus10037388.g, Lus10037394.g, Lus10037440.g, Lus10037447.g, Lus10037454.g, Lus10037471.g,
Lus10037479.g, Lus10037484.g, Lus10037490.g, Lus10037491.g, Lus10037504.g, Lus10037509.g, Lus10037513.g, Lus10037525.g, Lus10037553.g, Lus10037578.g, Lus10037582.g, Lus10037586.g, Lus10037598.g, Lus10037613.g, Lus10037629.g, Lus10037630.g, Lus10037644.g, Lus10037659.g, Lus10037663.g, Lus10037667.g, Lus10037668.g, Lus10037669.g, Lus10037672.g, Lus10037705.g, Lus10037714.g,
Lus10037725.g, Lus10037727.g, Lus10037783.g, Lus10037807.g, Lus10037808.g, Lus10037825.g, Lus10037838.g, Lus10037853.g, Lus10037858.g, Lus10037863.g, Lus10037866.g, Lus10037890.g, Lus10037895.g, Lus10037901.g, Lus10037903.g, Lus10037910.g, Lus10037913.g, Lus10037940.g, Lus10037943.g, Lus10037951.g, Lus10037952.g, Lus10037955.g, Lus10037978.g, Lus10037980.g, Lus10037981.g,
Lus10038018.g, Lus10038020.g, Lus10038029.g, Lus10038044.g, Lus10038049.g, Lus10038050.g, Lus10038083.g, Lus10038092.g, Lus10038093.g, Lus10038097.g, Lus10038101.g, Lus10038102.g, Lus10038106.g, Lus10038156.g, Lus10038184.g, Lus10038199.g, Lus10038200.g, Lus10038245.g, Lus10038257.g, Lus10038266.g, Lus10038271.g, Lus10038277.g, Lus10038328.g, Lus10038331.g, Lus10038337.g,
Lus10038340.g, Lus10038358.g, Lus10038361.g, Lus10038369.g, Lus10038370.g, Lus10038374.g, Lus10038392.g, Lus10038408.g, Lus10038443.g, Lus10038446.g, Lus10038449.g, Lus10038450.g, Lus10038489.g, Lus10038507.g, Lus10038509.g, Lus10038514.g, Lus10038598.g, Lus10038613.g, Lus10038627.g, Lus10038628.g, Lus10038635.g, Lus10038636.g, Lus10038639.g, Lus10038647.g, Lus10038685.g,
Lus10038709.g, Lus10038714.g, Lus10038717.g, Lus10038751.g, Lus10038754.g, Lus10038785.g, Lus10038786.g, Lus10038801.g, Lus10038804.g, Lus10038822.g, Lus10038824.g, Lus10038857.g, Lus10038920.g, Lus10038948.g, Lus10038951.g, Lus10038953.g, Lus10038980.g, Lus10039002.g, Lus10039010.g, Lus10039030.g, Lus10039033.g, Lus10039044.g, Lus10039055.g, Lus10039063.g, Lus10039073.g,
Lus10039074.g, Lus10039093.g, Lus10039095.g, Lus10039107.g, Lus10039110.g, Lus10039111.g, Lus10039114.g, Lus10039136.g, Lus10039139.g, Lus10039173.g, Lus10039174.g, Lus10039178.g, Lus10039180.g, Lus10039186.g, Lus10039197.g, Lus10039208.g, Lus10039212.g, Lus10039225.g, Lus10039227.g, Lus10039228.g, Lus10039238.g, Lus10039242.g, Lus10039243.g, Lus10039249.g, Lus10039265.g,
Lus10039270.g, Lus10039274.g, Lus10039299.g, Lus10039315.g, Lus10039320.g, Lus10039324.g, Lus10039347.g, Lus10039372.g, Lus10039381.g, Lus10039391.g, Lus10039422.g, Lus10039424.g, Lus10039458.g, Lus10039459.g, Lus10039466.g, Lus10039482.g, Lus10039483.g, Lus10039503.g, Lus10039529.g, Lus10039531.g, Lus10039537.g, Lus10039543.g, Lus10039550.g, Lus10039568.g, Lus10039580.g,
Lus10039583.g, Lus10039595.g, Lus10039602.g, Lus10039607.g, Lus10039611.g, Lus10039612.g, Lus10039620.g, Lus10039623.g, Lus10039633.g, Lus10039645.g, Lus10039657.g, Lus10039662.g, Lus10039667.g, Lus10039676.g, Lus10039677.g, Lus10039700.g, Lus10039701.g, Lus10039719.g, Lus10039720.g, Lus10039721.g, Lus10039726.g, Lus10039740.g, Lus10039742.g, Lus10039749.g, Lus10039752.g,
Lus10039758.g, Lus10039759.g, Lus10039768.g, Lus10039786.g, Lus10039787.g, Lus10039790.g, Lus10039793.g, Lus10039796.g, Lus10039803.g, Lus10039806.g, Lus10039809.g, Lus10039812.g, Lus10039815.g, Lus10039816.g, Lus10039821.g, Lus10039838.g, Lus10039846.g, Lus10039847.g, Lus10039849.g, Lus10039853.g, Lus10039865.g, Lus10039907.g, Lus10039924.g, Lus10039946.g, Lus10040050.g,
Lus10040055.g, Lus10040063.g, Lus10040067.g, Lus10040092.g, Lus10040096.g, Lus10040104.g, Lus10040136.g, Lus10040142.g, Lus10040150.g, Lus10040154.g, Lus10040156.g, Lus10040165.g, Lus10040176.g, Lus10040179.g, Lus10040197.g, Lus10040212.g, Lus10040220.g, Lus10040226.g, Lus10040228.g, Lus10040230.g, Lus10040238.g, Lus10040247.g, Lus10040250.g, Lus10040257.g, Lus10040276.g,
Lus10040284.g, Lus10040286.g, Lus10040290.g, Lus10040292.g, Lus10040313.g, Lus10040343.g, Lus10040344.g, Lus10040353.g, Lus10040379.g, Lus10040391.g, Lus10040394.g, Lus10040403.g, Lus10040404.g, Lus10040406.g, Lus10040414.g, Lus10040428.g, Lus10040434.g, Lus10040435.g, Lus10040443.g, Lus10040447.g, Lus10040466.g, Lus10040475.g, Lus10040482.g, Lus10040483.g, Lus10040486.g,
Lus10040521.g, Lus10040528.g, Lus10040532.g, Lus10040542.g, Lus10040561.g, Lus10040565.g, Lus10040600.g, Lus10040610.g, Lus10040616.g, Lus10040620.g, Lus10040638.g, Lus10040644.g, Lus10040648.g, Lus10040664.g, Lus10040675.g, Lus10040678.g, Lus10040685.g, Lus10040689.g, Lus10040696.g, Lus10040700.g, Lus10040716.g, Lus10040719.g, Lus10040742.g, Lus10040750.g, Lus10040751.g,
Lus10040759.g, Lus10040761.g, Lus10040765.g, Lus10040806.g, Lus10040824.g, Lus10040828.g, Lus10040850.g, Lus10040864.g, Lus10040870.g, Lus10040871.g, Lus10040898.g, Lus10040906.g, Lus10040910.g, Lus10040915.g, Lus10040920.g, Lus10040927.g, Lus10040954.g, Lus10040989.g, Lus10041001.g, Lus10041016.g, Lus10041044.g, Lus10041050.g, Lus10041056.g, Lus10041072.g, Lus10041079.g,
Lus10041107.g, Lus10041114.g, Lus10041144.g, Lus10041153.g, Lus10041162.g, Lus10041171.g, Lus10041174.g, Lus10041196.g, Lus10041205.g, Lus10041206.g, Lus10041215.g, Lus10041217.g, Lus10041232.g, Lus10041236.g, Lus10041237.g, Lus10041241.g, Lus10041247.g, Lus10041255.g, Lus10041261.g, Lus10041264.g, Lus10041276.g, Lus10041315.g, Lus10041338.g, Lus10041339.g, Lus10041343.g,
Lus10041355.g, Lus10041366.g, Lus10041372.g, Lus10041378.g, Lus10041379.g, Lus10041380.g, Lus10041397.g, Lus10041402.g, Lus10041407.g, Lus10041408.g, Lus10041425.g, Lus10041426.g, Lus10041430.g, Lus10041439.g, Lus10041455.g, Lus10041470.g, Lus10041471.g, Lus10041479.g, Lus10041482.g, Lus10041524.g, Lus10041531.g, Lus10041534.g, Lus10041543.g, Lus10041580.g, Lus10041621.g,
Lus10041624.g, Lus10041687.g, Lus10041707.g, Lus10041717.g, Lus10041722.g, Lus10041731.g, Lus10041733.g, Lus10041735.g, Lus10041752.g, Lus10041775.g, Lus10041789.g, Lus10041791.g, Lus10041794.g, Lus10041797.g, Lus10041832.g, Lus10041847.g, Lus10041884.g, Lus10041885.g, Lus10041888.g, Lus10041909.g, Lus10041931.g, Lus10041944.g, Lus10041947.g, Lus10041959.g, Lus10041966.g,
Lus10041980.g, Lus10041984.g, Lus10042003.g, Lus10042007.g, Lus10042012.g, Lus10042021.g, Lus10042026.g, Lus10042027.g, Lus10042034.g, Lus10042057.g, Lus10042061.g, Lus10042062.g, Lus10042070.g, Lus10042087.g, Lus10042092.g, Lus10042100.g, Lus10042105.g, Lus10042154.g, Lus10042166.g, Lus10042177.g, Lus10042180.g, Lus10042214.g, Lus10042223.g, Lus10042243.g, Lus10042292.g,
Lus10042297.g, Lus10042300.g, Lus10042306.g, Lus10042311.g, Lus10042318.g, Lus10042344.g, Lus10042378.g, Lus10042380.g, Lus10042382.g, Lus10042385.g, Lus10042387.g, Lus10042401.g, Lus10042408.g, Lus10042414.g, Lus10042435.g, Lus10042438.g, Lus10042494.g, Lus10042496.g, Lus10042508.g, Lus10042516.g, Lus10042518.g, Lus10042520.g, Lus10042526.g, Lus10042537.g, Lus10042542.g,
Lus10042559.g, Lus10042572.g, Lus10042576.g, Lus10042601.g, Lus10042611.g, Lus10042615.g, Lus10042616.g, Lus10042617.g, Lus10042625.g, Lus10042635.g, Lus10042655.g, Lus10042672.g, Lus10042675.g, Lus10042694.g, Lus10042717.g, Lus10042740.g, Lus10042741.g, Lus10042770.g, Lus10042877.g, Lus10042881.g, Lus10042921.g, Lus10042924.g, Lus10042935.g, Lus10042941.g, Lus10042943.g,
Lus10042952.g, Lus10042987.g, Lus10043000.g, Lus10043001.g, Lus10043003.g, Lus10043005.g, Lus10043018.g, Lus10043033.g, Lus10043039.g, Lus10043046.g, Lus10043060.g, Lus10043084.g, Lus10043090.g, Lus10043093.g, Lus10043119.g, Lus10043166.g, Lus10043180.g, Lus10043185.g, Lus10043199.g, Lus10043210.g, Lus10043211.g, Lus10043213.g, Lus10043233.g, Lus10043242.g, Lus10043251.g,
Lus10043269.g, Lus10043280.g, Lus10043290.g, Lus10043309.g, Lus10043310.g, Lus10043332.g, Lus10043338.g, Lus10043342.g, Lus10043344.g, Lus10043357.g, Lus10043373.g, Lus10043387.g, Lus10043395.g, Lus10043417.g, Lus10043418.g, Lus10043480.g
